L-arginine biosynthesis in Lactococcus protaetiae

Class: Amino-acid biosynthesis. Proteins placed by automatic annotation (unreviewed entries).

Sub-pathway: N(2)-acetyl-L-ornithine from L-glutamate
Step 1 of 4: amino-acid N-acetyltransferase (EC 2.3.1.1); glutamate N-acetyltransferase (EC 2.3.1.35). Genes: argJ (FLP15_08730, A0A514ZBM6)
  L-glutamate + acetyl-CoA = N-acetyl-L-glutamate + CoA + H(+) [RHEA:24292]
  N(2)-acetyl-L-ornithine + L-glutamate = N-acetyl-L-glutamate + L-ornithine [RHEA:15349]
Step 2 of 4: acetylglutamate kinase (EC 2.7.2.8). Genes: argB (FLP15_08740, A0A514Z9G7)
  N-acetyl-L-glutamate + ATP = N-acetyl-L-glutamyl 5-phosphate + ADP [RHEA:14629]
Step 3 of 4: N-acetyl-gamma-glutamyl-phosphate reductase (EC 1.2.1.38). Genes: argC (FLP15_08725, A0A514Z9G8)
  N-acetyl-L-glutamate 5-semialdehyde + phosphate + NADP(+) = N-acetyl-L-glutamyl 5-phosphate + NADPH + H(+) [RHEA:21588]

Sub-pathway: carbamoyl phosphate from bicarbonate
Step 1 of 1: carbamoyl-phosphate synthase (glutamine-hydrolyzing) (EC 6.3.5.5). Genes: carA (FLP15_10980, A0A514ZBM2)
  hydrogencarbonate + L-glutamine + 2 ATP + H2O = carbamoyl phosphate + L-glutamate + 2 ADP + phosphate + 2 H(+) [RHEA:18633]
  L-glutamine + H2O = L-glutamate + NH4(+) [RHEA:15889]
Step 1 of 1: carbamoyl-phosphate synthase (glutamine-hydrolyzing) (EC 6.3.5.5); carbamoyl-phosphate synthase (ammonia) (EC 6.3.4.16). Genes: carB (FLP15_07905, A0A514Z909)
  hydrogencarbonate + L-glutamine + 2 ATP + H2O = carbamoyl phosphate + L-glutamate + 2 ADP + phosphate + 2 H(+) [RHEA:18633]
  hydrogencarbonate + NH4(+) + 2 ATP = carbamoyl phosphate + 2 ADP + phosphate + 2 H(+) [RHEA:18029]

Sub-pathway: L-arginine from L-ornithine and carbamoyl phosphate
Step 2 of 3: argininosuccinate synthase (EC 6.3.4.5). Genes: argG (FLP15_03335, A0A514Z702)
  L-citrulline + L-aspartate + ATP = 2-(N(omega)-L-arginino)succinate + AMP + diphosphate + H(+) [RHEA:10932]
Step 3 of 3: argininosuccinate lyase (EC 4.3.2.1). Genes: argH (FLP15_03340, A0A514Z6Z6)
  2-(N(omega)-L-arginino)succinate = fumarate + L-arginine [RHEA:24020]

Not placed at a step:
Other members. Genes: argR (FLP15_00765, A0A514Z5V8), argR (FLP15_01775, A0A514Z6D3), argR (FLP15_10545, A0A514ZAB1)
